A KEGG organism pathway
Organism: Rhizobium tumorigenes (Prokaryotes > Bacteria > Alphaproteobacteria > Rhizobium)
Genes are placed on KEGG's reference pathway by orthology. The organism may not use every step.

Interactions and regulation (reference wiring, genes placed by orthology)
  PR017_18045 [bjaI] is linked to PR017_18050 [bjaR1] via N-(4-Coumaroyl)-L-homoserine lactone.
  PR017_18050 [bjaR1] induces expression of PR017_18045 [bjaI].
  traR induces expression of trbI.
  PR017_18050 [bjaR1] induces expression of PR017_14560 [rhiA].
  PR017_22080 [accR] represses expression of traR.
  PR017_22035 [traM] inhibits traR.
  traR induces expression of PR017_22035 [traM].

Genes
  hfq (PR017_06345): RNA chaperone Hfq [K03666]
  PR017_21060: glycosyltransferase family 2 protein [K12990; EC 2.4.1.-]
  PR017_05430: 3-deoxy-7-phosphoheptulonate synthase [K01626; EC 2.5.1.54]
  PR017_07850: 3-deoxy-7-phosphoheptulonate synthase class II [K01626; EC 2.5.1.54]
  PR017_08810: PhzF family phenazine biosynthesis protein [K06998; EC 5.3.3.17]
  PR017_24945: response regulator transcription factor [K07667]
  PR017_15065: LuxR family transcriptional regulator [K07782]
  PR017_18045: acyl-homoserine-lactone synthase [K18096; EC 2.3.1.228, 2.3.1.229, 2.3.1.-]
  PR017_18050: LuxR family transcriptional regulator [K18098]
  traR (PR017_22065): transcriptional regulator TraR [K19732]
  trbI (PR017_22320): IncP-type conjugal transfer protein TrbI [K20533]
  PR017_14560: protein rhiA [K20268]
  PR017_22080: DeoR/GlpR family DNA-binding transcription regulator [K20271]
  PR017_22035: transcriptional repressor TraM [K20272]
  PR017_09460: ABC transporter substrate-binding protein [K02055]
  PR017_11195: PotD/PotF family extracellular solute-binding protein [K02055]
  PR017_16275: ABC transporter substrate-binding protein [K02055]
  PR017_24095: extracellular solute-binding protein [K02055]
  PR017_25045: extracellular solute-binding protein [K02055]
  PR017_25395: ABC transporter substrate-binding protein [K02055]
  PR017_28045: extracellular solute-binding protein [K02055]
  PR017_09470: ABC transporter permease subunit [K02053]
  PR017_11185: ABC transporter permease [K02053]
  PR017_16265: ABC transporter permease [K02053]
  PR017_24085: ABC transporter permease subunit [K02053]
  PR017_25385: ABC transporter permease subunit [K02053]
  PR017_09465: ABC transporter permease subunit [K02054]
  PR017_11190: ABC transporter permease [K02054]
  PR017_16270: ABC transporter permease [K02054]
  PR017_25055: ABC transporter permease [K02054]
  PR017_25390: ABC transporter permease subunit [K02054]
  PR017_09475: ABC transporter ATP-binding protein [K02052]
  PR017_11200: ABC transporter ATP-binding protein [K02052]
  PR017_16260: ABC transporter ATP-binding protein [K02052]
  PR017_24080: ABC transporter ATP-binding protein [K02052]
  PR017_25050: ABC transporter ATP-binding protein [K02052]
  PR017_06995: ABC transporter substrate-binding protein [K01999]
  PR017_07450: branched-chain amino acid ABC transporter substrate-binding protein [K01999]
  PR017_11035: branched-chain amino acid ABC transporter substrate-binding protein [K01999]
  PR017_12850: ABC transporter substrate-binding protein [K01999]
  PR017_19685: ABC transporter substrate-binding protein [K01999]
  PR017_24370: branched-chain amino acid ABC transporter substrate-binding protein [K01999]
  PR017_25320: ABC transporter substrate-binding protein [K01999]
  PR017_04385: branched-chain amino acid ABC transporter permease [K01997]
  PR017_06985: branched-chain amino acid ABC transporter permease [K01997]
  PR017_11060: branched-chain amino acid ABC transporter permease LivH [K01997]
  PR017_12890: branched-chain amino acid ABC transporter permease [K01997]
  PR017_19675: branched-chain amino acid ABC transporter permease [K01997]
  PR017_25330: branched-chain amino acid ABC transporter permease [K01997]
  PR017_06990: branched-chain amino acid ABC transporter permease [K01998]
  livM (PR017_11055): high-affinity branched-chain amino acid ABC transporter permease LivM [K01998]
  PR017_12895: branched-chain amino acid ABC transporter permease [K01998]
  PR017_19680: branched-chain amino acid ABC transporter permease [K01998]
  PR017_25325: branched-chain amino acid ABC transporter permease [K01998]
  PR017_06975: ABC transporter ATP-binding protein [K01995]
  PR017_11050: ABC transporter ATP-binding protein [K01995]
  PR017_12880: ABC transporter ATP-binding protein [K01995]
  PR017_19670: ABC transporter ATP-binding protein [K01995]
  PR017_25335: ABC transporter ATP-binding protein [K01995]
  PR017_06980: ABC transporter ATP-binding protein [K01996]
  PR017_11045: ABC transporter ATP-binding protein [K01996]
  PR017_12885: ABC transporter ATP-binding protein [K01996]
  PR017_19690: ABC transporter ATP-binding protein [K01996]
  PR017_25315: ABC transporter ATP-binding protein [K01996]
  PR017_00525: long-chain-fatty-acid--CoA ligase [K01897; EC 6.2.1.3]
  PR017_15975: Fur family transcriptional regulator [K09823]
  ribD (PR017_04620): bifunctional diaminohydroxyphosphoribosylaminopyrimidine deaminase/5-amino-6-(5-phosphoribosylamino)uracil reductase RibD [K11752; EC 3.5.4.26, 1.1.1.193]
  PR017_21665: DMT family transporter [K09936]
  PR017_21670: DMT family transporter [K09936]
  PR017_10410: peptide ABC transporter substrate-binding protein [K15580]
  PR017_10415: ABC transporter permease subunit [K15581]
  PR017_10420: ABC transporter permease subunit [K15582]
  PR017_10425: ABC transporter ATP-binding protein [K15583]
  PR017_10430: ATP-binding cassette domain-containing protein [K10823]
  PR017_18335: ATP-binding cassette domain-containing protein [K10823]
  PR017_06505: extracellular solute-binding protein [K02035]
  PR017_15190: ABC transporter substrate-binding protein [K02035]
  PR017_16515: ABC transporter substrate-binding protein [K02035]
  PR017_17545: ABC transporter substrate-binding protein [K02035]
  PR017_18300: ABC transporter substrate-binding protein [K02035]
  PR017_18340: ABC transporter substrate-binding protein [K02035]
  PR017_19570: ABC transporter substrate-binding protein [K02035]
  PR017_19635: TIGR04028 family ABC transporter substrate-binding protein [K02035]
  PR017_21785: ABC transporter substrate-binding protein [K02035]
  PR017_22085: ABC transporter substrate-binding protein [K02035]
  PR017_23020: ABC transporter substrate-binding protein [K02035]
  PR017_24385: ABC transporter substrate-binding protein [K02035]
  PR017_24610: ABC transporter substrate-binding protein [K02035]
  PR017_24860: ABC transporter substrate-binding protein [K02035]
  PR017_25760: ABC transporter substrate-binding protein [K02035]
  PR017_26235: ABC transporter substrate-binding protein [K02035]
  PR017_26660: ABC transporter substrate-binding protein [K02035]
  PR017_27060: ABC transporter substrate-binding protein [K02035]
  PR017_27310: ABC transporter substrate-binding protein [K02035]
  PR017_27710: peptide ABC transporter substrate-binding protein [K02035]
  PR017_28215: ABC transporter substrate-binding protein [K02035]
  PR017_15185: ABC transporter permease [K02033]
  PR017_16520: ABC transporter permease [K02033]
  PR017_17540: ABC transporter permease [K02033]
  PR017_18305: ABC transporter permease [K02033]
  PR017_19575: ABC transporter permease [K02033]
  PR017_19630: ABC transporter permease [K02033]
  PR017_21825: ABC transporter permease [K02033]
  PR017_22100: ABC transporter permease [K02033]
  PR017_22990: ABC transporter permease [K02033]
  PR017_24390: ABC transporter permease [K02033]
  PR017_24605: ABC transporter permease [K02033]
  PR017_24865: ABC transporter permease [K02033]
  PR017_25745: ABC transporter permease [K02033]
  PR017_26230: ABC transporter permease [K02033]
  PR017_26665: ABC transporter permease [K02033]
  PR017_27045: ABC transporter permease [K02033]
  PR017_27715: ABC transporter permease [K02033]
  PR017_28220: ABC transporter permease [K02033]
  PR017_15180: ABC transporter permease [K02034]
  PR017_16525: ABC transporter permease [K02034]
  PR017_17535: ABC transporter permease [K02034]
  PR017_18310: ABC transporter permease [K02034]
  PR017_19580: ABC transporter permease [K02034]
  PR017_19625: ABC transporter permease [K02034]
  PR017_21830: ABC transporter permease [K02034]
  PR017_22105: ABC transporter permease [K02034]
  PR017_22985: ABC transporter permease [K02034]
  PR017_24395: ABC transporter permease [K02034]
  PR017_24600: ABC transporter permease [K02034]
  PR017_24870: ABC transporter permease [K02034]
  PR017_25740: ABC transporter permease [K02034]
  PR017_26225: ABC transporter permease [K02034]
  PR017_26670: ABC transporter permease [K02034]
  PR017_27050: ABC transporter permease [K02034]
  PR017_27720: ABC transporter permease [K02034]
  PR017_28225: ABC transporter permease [K02034]
  PR017_15175: ABC transporter ATP-binding protein [K02031]
  PR017_16530: ABC transporter ATP-binding protein [K02031]
  PR017_17550: ABC transporter ATP-binding protein [K02031]
  PR017_18330: ABC transporter ATP-binding protein [K02031]
  PR017_19585: ABC transporter ATP-binding protein [K02031]
  PR017_19620: ABC transporter ATP-binding protein [K02031]
  PR017_21835: ABC transporter ATP-binding protein [K02031]
  PR017_22090: ABC transporter ATP-binding protein [K02031]
  PR017_22980: ABC transporter ATP-binding protein [K02031]
  PR017_24400: ABC transporter ATP-binding protein [K02031]
  PR017_24885: ABC transporter ATP-binding protein [K02031]
  PR017_25755: ABC transporter ATP-binding protein [K02031]
  PR017_26245: ABC transporter ATP-binding protein [K02031]
  PR017_26675: ABC transporter ATP-binding protein [K02031]
  PR017_27055: ABC transporter ATP-binding protein [K02031]
  PR017_27690: ABC transporter ATP-binding protein [K02031]
  PR017_28230: ABC transporter ATP-binding protein [K02031]
  PR017_15170: ABC transporter ATP-binding protein [K02032]
  PR017_16535: ATP-binding cassette domain-containing protein [K02032]
  PR017_19590: ABC transporter ATP-binding protein [K02032]
  PR017_21840: ABC transporter ATP-binding protein [K02032]
  PR017_22095: ABC transporter ATP-binding protein [K02032]
  PR017_25750: ABC transporter ATP-binding protein [K02032]
  PR017_25820: tagatose-bisphosphate aldolase [K01635; EC 4.1.2.40]
  yidC (PR017_00380): membrane protein insertase YidC [K03217]
  secD (PR017_01050): protein translocase subunit SecD [K12257]
  secDF (PR017_08240): protein translocase subunit SecDF [K12257]
  secE (PR017_05550): preprotein translocase subunit SecE [K03073]
  secG (PR017_06660): preprotein translocase subunit SecG [K03075]
  secY (PR017_05725): preprotein translocase subunit SecY [K03076]
  yajC (PR017_08245): preprotein translocase subunit YajC [K03210]
  secA (PR017_13735): preprotein translocase subunit SecA [K03070; EC 7.4.2.8]
  ftsY (PR017_14625): signal recognition particle-docking protein FtsY [K03110]
  secB (PR017_15620): protein-export chaperone SecB [K03071]
  ffh (PR017_14645): signal recognition particle protein [K03106; EC 3.6.5.4]
  PR017_17960: TrbG/VirB9 family P-type conjugative transfer protein [K03204]
  PR017_23370: TrbG/VirB9 family P-type conjugative transfer protein [K03204]

The pathway described above: Quorum sensing - Rhizobium tumorigenes
KEGG pathway rtu02024
Class: Cellular Processes > Cellular community - prokaryotes
